XMP biosynthesis via de novo pathway in Sphingomonas melonis

Class: Purine metabolism. Proteins placed by automatic annotation (unreviewed entries).

Sub-pathway: XMP from IMP
Step 1 of 1: IMP dehydrogenase (EC 1.1.1.205). Genes: guaB (HD841_001532, A0A7Y9FMQ8)
  IMP + NAD(+) + H2O = XMP + NADH + H(+) [RHEA:11708]
